MapMan bin: Cell wall organisation > cellulose > cellulose synthase complex (CSC)
Species: Trochodendron aralioides
Database: MapMan bin assignment (PLAZA 5.0)
Identifier: 21.1.1
Parent bin: Cell wall organisation > cellulose
Child terms with annotated genes: Cell wall organisation > cellulose > cellulose synthase complex (CSC) > CSC components (15); Cell wall organisation > cellulose > cellulose synthase complex (CSC) > CSC assembly (2); Cell wall organisation > cellulose > cellulose synthase complex (CSC) > CSC trafficking (3); Cell wall organisation > cellulose > cellulose synthase complex (CSC) > microtubule-dependent CSC insertion (14); Cell wall organisation > cellulose > cellulose synthase complex (CSC) > secondary cell wall CSC (1)

Cell wall organisation > cellulose > cellulose synthase complex (CSC) > CSC components (15):
- TAR362G0030
- TAR365G0371
- TAR376G1053
- TAR381G1331
- TAR383G0150
- TAR383G0212
- TAR383G0384
- TAR623G0278
- TAR625G0388
- TAR625G1400
- TAR626G1262
- TAR626G1945
- TAR628G1473
- TAR633G2571
- TAR636G3464

Cell wall organisation > cellulose > cellulose synthase complex (CSC) > CSC assembly (2):
- TAR633G1518
- TAR636G3054

Cell wall organisation > cellulose > cellulose synthase complex (CSC) > CSC trafficking (3):
- TAR375G0386
- TAR383G0120
- TAR626G1161

Cell wall organisation > cellulose > cellulose synthase complex (CSC) > microtubule-dependent CSC insertion (14):
- TAR371G0346
- TAR374G1669
- TAR375G1149
- TAR381G0179
- TAR381G0364
- TAR381G0454
- TAR381G1061
- TAR381G1178
- TAR625G0058
- TAR625G0562
- TAR625G0582
- TAR625G0648
- TAR628G0905
- TAR629G2958

Cell wall organisation > cellulose > cellulose synthase complex (CSC) > secondary cell wall CSC (1):
- TAR381G0487
